Organism: Campylobacter armoricus. Proteins placed by automatic annotation (unreviewed entries).

Member. Genes: hypF (CARM_0868, A0A7L5HKE3)
  C-terminal L-cysteinyl-[HypE protein] + carbamoyl phosphate + ATP + H2O = C-terminal S-carboxamide-L-cysteinyl-[HypE protein] + AMP + phosphate + diphosphate + H(+) [RHEA:55636]

Pathway: [NiFe] hydrogenase maturation (protein modification) in Campylobacter armoricus.
